# Protein modification > glycosylation > N-linked glycosylation > complex N-glycan maturation > alpha-1,3-fucosyltransferase

Organism: Zea mays
Source: MapMan bin assignment (MapMan store resource 537)

Genes assigned to this bin (2):
- LOC100273557 (3-alpha-L-fucosyltransferase)
- LOC778434 (core alpha 1,3-fucosyltransferase)

Identifier: 18.1.1.6.8
Parent bin: Protein modification > glycosylation > N-linked glycosylation > complex N-glycan maturation
